EMBL GEMs Demequina globuliformis NBRC 106266: Glycine and Serine Metabolism
Organism: Demequina globuliformis NBRC 106266
7 reactions and 7 genes.
The model file names no subsystems; reactions are grouped by the subsystem or pathway that their identifiers have in BiGG, VMH, KEGG or MetaCyc, so a group may be only a fragment of its pathway.

reaction | equation | compartment | EC | gene rule | PMID
D-serine dehydrogenase | NADP+ + D-Serine <=> 2-Aminomalonate semialdehyde + H+ + NADPH | cytosol | - | WP_062076544.1 | -
L-serine dehydrogenase | NADP+ + L-Serine <=> 2-Aminomalonate semialdehyde + H+ + NADPH | cytosol | 1.1.1.276 | WP_062076544.1 | -
Phosphoglycerate dehydrogenase | 3-Phospho-D-glycerate + NAD+ => 3-Phosphohydroxypyruvate + H+ + NADH | cytosol | 1.1.1.95 | WP_062076446.1 | -
Phosphoserine transaminase | 3-Phosphohydroxypyruvate + L-Glutamate => 2-Oxoglutarate + O-Phospho-L-serine | cytosol | 2.6.1.52 | WP_062077913.1 | -
Phosphoserine phosphatase (L-serine) | H2O + O-Phospho-L-serine => Phosphate + L-Serine | cytosol | 3.1.3.3 | WP_062077015.1 or WP_062078609.1 | -
Glycine hydroxymethyltransferase, reversible | L-Serine + 5,6,7,8-Tetrahydrofolate <=> Glycine + H2O + 5,10-Methylenetetrahydrofolate | cytosol | 2.1.2.1 | WP_062076830.1 | -
L-serine deaminase | L-Serine => Ammonium + Pyruvate | cytosol | 4.3.1.19 | WP_083966942.1 | -

Genes: WP_062076544.1, WP_062076830.1, WP_062076446.1, WP_062077913.1, WP_062077015.1, WP_062078609.1, WP_083966942.1